FAD biosynthesis in Segatella baroniae F0067

Class: Cofactor biosynthesis. Proteins placed by automatic annotation (unreviewed entries).

Sub-pathway: FAD from FMN
Step 1 of 1: FAD synthase (EC 2.7.7.2); riboflavin kinase (EC 2.7.1.26). Genes: ribF (HMPREF9135_1163, U2NLU4)
  FMN + ATP + H(+) = FAD + diphosphate [RHEA:17237]
  riboflavin + ATP = FMN + ADP + H(+) [RHEA:14357]
